CTP biosynthesis via de novo pathway in Mycolicibacterium celeriflavum

Class: Pyrimidine metabolism. Proteins placed by automatic annotation (unreviewed entries).

Sub-pathway: UDP from UMP (UMPK route)
Step 1 of 1: UMP kinase (EC 2.7.4.22). Genes: pyrH (MCEL_15160, A0A1X0C2F4)
  UMP + ATP = UDP + ADP [RHEA:24400]

Sub-pathway: CTP from UDP
Step 2 of 2: CTP synthase (glutamine hydrolyzing) (EC 6.3.4.2). Genes: pyrG (MCEL_09140, A0A1X0BTE9)
  UTP + L-glutamine + ATP + H2O = CTP + L-glutamate + ADP + phosphate + 2 H(+) [RHEA:26426]
  L-glutamine + H2O = L-glutamate + NH4(+) [RHEA:15889]
  UTP + NH4(+) + ATP = CTP + ADP + phosphate + 2 H(+) [RHEA:16597]
